# Cell cycle organisation > cytokinesis > preprophase microtubule organization > TON1-TRM-PP2A (TTP) preprophase band formation complex

Organism: Micromonas commoda
Source: MapMan bin assignment (PLAZA 5.0)

Cell cycle organisation > cytokinesis > preprophase microtubule organization > TON1-TRM-PP2A (TTP) preprophase band formation complex > component TON1 (1):
MCO05G642

Cell cycle organisation > cytokinesis > preprophase microtubule organization > TON1-TRM-PP2A (TTP) preprophase band formation complex > catalytic component PP2A-phosphatase (2):
- MCO13G526
- MCO15G286

Cell cycle organisation > cytokinesis > preprophase microtubule organization > TON1-TRM-PP2A (TTP) preprophase band formation complex > scaffolding component PP2A-phosphatase (1):
MCO15G645

Cell cycle organisation > cytokinesis > preprophase microtubule organization > TON1-TRM-PP2A (TTP) preprophase band formation complex > PP2A-phosphatase regulatory component TON2/FASS (1):
MCO11G522

Identifier: 13.4.1.2
Parent bin: Cell cycle organisation > cytokinesis > preprophase microtubule organization
Child terms with annotated genes: Cell cycle organisation > cytokinesis > preprophase microtubule organization > TON1-TRM-PP2A (TTP) preprophase band formation complex > component TON1 (1); Cell cycle organisation > cytokinesis > preprophase microtubule organization > TON1-TRM-PP2A (TTP) preprophase band formation complex > catalytic component PP2A-phosphatase (2); Cell cycle organisation > cytokinesis > preprophase microtubule organization > TON1-TRM-PP2A (TTP) preprophase band formation complex > scaffolding component PP2A-phosphatase (1); Cell cycle organisation > cytokinesis > preprophase microtubule organization > TON1-TRM-PP2A (TTP) preprophase band formation complex > PP2A-phosphatase regulatory component TON2/FASS (1)
